# RNA processing > organelle machinery > pre-mRNA splicing > plastidial RNA splicing > group-II intron splicing > splicing factor (CRS1)

Organism: Zostera marina
Source: MapMan bin assignment (PLAZA 5.0)

Genes assigned to this bin (1):
- Zosma03g01100

Identifier: 16.11.4.1.1.8
Parent bin: RNA processing > organelle machinery > pre-mRNA splicing > plastidial RNA splicing > group-II intron splicing
